# RNA processing > RNA modification > dihydrouridylation > tRNA dihydrouridine synthase

Organism: Triticum dicoccoides
Source: MapMan bin assignment (PLAZA 5.0)

Genes assigned to this bin (7):
- LOC119352663 (tRNA-dihydrouridine(47) synthase [NAD(P)(+)]-like)
- LOC119354796 (tRNA-dihydrouridine(20/20a) synthase-like)
- LOC119355765 (tRNA-dihydrouridine(20) synthase [NAD(P)+]-like)
- LOC119361678 (tRNA-dihydrouridine(47) synthase [NAD(P)(+)]-like)
- TRIDC2BG041790
- TRIDC7AG053450
- TRIDC7BG046160

Identifier: 16.5.4.1
Parent bin: RNA processing > RNA modification > dihydrouridylation
